AGORA2 Ardenticatena maritima 110S: Fatty acid synthesis (part 2 of 2)
Organism: Ardenticatena maritima 110S
126 reactions and 31 genes.

63. 8-methyl-3-oxo-nonanoyl-ACPNADP+ oxidoreductase (3OAR8M9), EC 1.1.1.100
   8-methyl-3-oxo-nonanoyl-ACP + proton + Nicotinamide adenine dinucleotide phosphate - reduced <=> 8-methyl-3-hydroxy-nonanoyl-ACP + Nicotinamide adenine dinucleotide phosphate  (cytosol)
   Genes: ARMA_RS11385 or ARMA_RS10720 or ARMA_RS11905 or ARMA_RS10465 or ARMA_RS12220 or ARMA_RS04000 or ARMA_RS00065 or ARMA_RS06465

64. 8mtnon2eACP[c][e]:nad[c]P+ oxidoreductase (A-specific) (EAR8M9), EC 1.3.1.10
   8-methyl-trans-non-2-enoyl-ACP + proton + Nicotinamide adenine dinucleotide phosphate - reduced => 8-methyl-nonanoyl-ACP + Nicotinamide adenine dinucleotide phosphate  (cytosol)
   Genes: ARMA_RS14910

65. 8-methyl-nonanoyl-ACPmalonyl-[acyl-carrier-protein] C-acyltransferase (decarboxylating) (3OAS8M9), EC 2.3.1.41
   8-methyl-nonanoyl-ACP + proton + Malonyl-[acyl-carrier protein] => 10-methyl-3-oxo-undecanoyl-ACP + acyl carrier protein + Carbon dioxide  (cytosol)
   Genes: (ARMA_RS06460 or ARMA_RS05620) and (ARMA_RS02005 or ARMA_RS08265 or ARMA_RS11415 or ARMA_RS05625)

66. 10-methyl-3-oxo-undecanoyl-ACPNADP+ oxidoreductase (3OAR10M11), EC 1.1.1.100
   10-methyl-3-oxo-undecanoyl-ACP + proton + Nicotinamide adenine dinucleotide phosphate - reduced <=> 10-methyl-3-hydroxy-undecanoyl-ACP + Nicotinamide adenine dinucleotide phosphate  (cytosol)
   Genes: ARMA_RS06465 or ARMA_RS00065 or ARMA_RS12220 or ARMA_RS04000 or ARMA_RS10465 or ARMA_RS11905 or ARMA_RS10720 or ARMA_RS11385

67. 3-hydroxyacyl-CoA dehydratase (3-hydroxyisobutyryl-CoA) (ECOAH12), EC 4.2.1.17
   2-Methylprop-2-enoyl-CoA + Water => (S)-3-Hydroxyisobutyryl-CoA  (cytosol)
   Genes: ARMA_RS06035 or ARMA_RS08915 or ARMA_RS12020 or ARMA_RS06030

68. 2-Methylprop-2-enoyl-CoA (2-Methylbut-2-enoyl-CoA) (ECOAH9), EC 4.2.1.17
   2-methylcrotonoyl-CoA(4-) + Water <=> (2S,3S)-3-hydroxy-2-methylbutanoyl-CoA(4-)  (cytosol)
   Genes: (ARMA_RS06035 or ARMA_RS08915 or ARMA_RS12020 or ARMA_RS06030) or ARMA_RS15590

69. 3-hydroxyacyl-CoA dehydrogenase (2-Methylacetoacetyl-CoA) (HACD9), EC 1.1.1.35
   (2S,3S)-3-hydroxy-2-methylbutanoyl-CoA(4-) + Nicotinamide adenine dinucleotide <=> 2-methylacetoacetyl-CoA(4-) + proton + Nicotinamide adenine dinucleotide - reduced  (cytosol)
   Genes: ARMA_RS15590 and (ARMA_RS16530 or ARMA_RS15590 or ARMA_RS08295 or ARMA_RS06015 or ARMA_RS06025)

70. Fatty-Acid- Coenzyme A Ligase (Tetradecanoate) (FACOAL140i), EC 6.2.1.3
   ATP + Coenzyme A + tetradecanoate (n-C14:0) => AMP + Diphosphate + Tetradecanoyl-CoA (n-C14:0CoA)  (cytosol)
   Genes: ARMA_RS00430 or ARMA_RS11560 or ARMA_RS15285 or ARMA_RS06470 or ARMA_RS15920 or ARMA_RS13690 or ARMA_RS11215

71. C160 Fatty Acid Activation (FACOAL160i), EC 6.2.1.3
   ATP + Coenzyme A + Hexadecanoate (n-C16:0) => AMP + Palmitoyl-CoA (n-C16:0CoA) + Diphosphate  (cytosol)
   Genes: ARMA_RS15285 or ARMA_RS06470 or ARMA_RS00430 or ARMA_RS11560 or ARMA_RS11215 or ARMA_RS13690 or ARMA_RS15920

72. Fatty-Acid- Coenzyme A Ligase (Hexadecenoate) (FACOAL161)
   ATP + Coenzyme A + Hexadecenoate (n-C16:1) <=> AMP + Hexadecenoyl-CoA (n-C16:1CoA) + Diphosphate  (cytosol)
   Genes: ARMA_RS15285 or ARMA_RS06470 or ARMA_RS11560 or ARMA_RS00430 or ARMA_RS11215 or ARMA_RS13690 or ARMA_RS15920

73. C180 Fatty Acid Activation (FACOAL180i), EC 6.2.1.3
   ATP + Coenzyme A + octadecanoate (n-C18:0) => AMP + Diphosphate + Stearoyl-CoA (n-C18:0CoA)  (cytosol)
   Genes: ARMA_RS06470 or ARMA_RS15285 or ARMA_RS00430 or ARMA_RS11560 or ARMA_RS13690 or ARMA_RS11215 or ARMA_RS15920

74. C181 Fatty Acid Activation (FACOAL181i), EC 6.2.1.3
   ATP + Coenzyme A + octadecenoate (n-C18:1) => AMP + Octadecenoyl-CoA (n-C18:1CoA) + Diphosphate  (cytosol)
   Genes: ARMA_RS15920 or ARMA_RS13690 or ARMA_RS11215 or ARMA_RS00430 or ARMA_RS11560 or ARMA_RS06470 or ARMA_RS15285

75. fatty-acid--CoA ligase (ANTEISO15) (FACOALAI15), EC 6.2.1.3
   ATP + Coenzyme A + Fatty acid (Anteiso-C15:0) <=> fa4coa,Anteiso-C15:0 CoA Anteisopentadecanoyl-CoA + AMP + Diphosphate  (cytosol)
   Genes: ARMA_RS11560 or ARMA_RS00430 or ARMA_RS15285 or ARMA_RS06470 or ARMA_RS15920 or ARMA_RS13690 or ARMA_RS11215

76. fatty-acid--CoA ligase (ANTEISO17) (FACOALAI17), EC 6.2.1.3
   ATP + Coenzyme A + Fatty acid (Anteiso-C17:0) <=> fa12coa,Anteiso-C17:0 CoA Anteisoheptadecanoyl-CoA + AMP + Diphosphate  (cytosol)
   Genes: ARMA_RS15285 or ARMA_RS06470 or ARMA_RS11560 or ARMA_RS00430 or ARMA_RS13690 or ARMA_RS11215 or ARMA_RS15920

77. fatty-acid--CoA ligase (ISO14) (FACOALI14), EC 6.2.1.3
   ATP + Coenzyme A + Fatty acid (Iso-C14:0) <=> AMP + fa1coa,Iso-C14:0 CoA Isotetradecanoyl-CoA + Diphosphate  (cytosol)
   Genes: ARMA_RS15285 or ARMA_RS06470 or ARMA_RS11560 or ARMA_RS00430 or ARMA_RS13690 or ARMA_RS11215 or ARMA_RS15920

78. fatty-acid--CoA ligase (ISO15) (FACOALI15), EC 6.2.1.3
   ATP + Coenzyme A + Fatty acid (Iso-C15:0) <=> AMP + fa3coa,Iso-C15:0 CoA Isopentadecanoyl-CoA + Diphosphate  (cytosol)
   Genes: ARMA_RS13690 or ARMA_RS11215 or ARMA_RS15920 or ARMA_RS06470 or ARMA_RS15285 or ARMA_RS11560 or ARMA_RS00430

79. fatty-acid--CoA ligase (ISO16) (FACOALI16), EC 6.2.1.3
   ATP + Coenzyme A + Fatty acid (iso-C16:0) <=> AMP + fa6coa,Iso-C16:0 CoA Isohexadecanoyl-CoA + Diphosphate  (cytosol)
   Genes: ARMA_RS06470 or ARMA_RS15285 or ARMA_RS00430 or ARMA_RS11560 or ARMA_RS11215 or ARMA_RS13690 or ARMA_RS15920

80. fatty-acid--CoA ligase (ISO17) (FACOALI17), EC 6.2.1.3
   ATP + Coenzyme A + Fatty acid (Iso-C17:0) <=> AMP + fa11coa, Iso-C17:0 CoA Isoheptadecanoyl-CoA + Diphosphate  (cytosol)
   Genes: ARMA_RS13690 or ARMA_RS11215 or ARMA_RS15920 or ARMA_RS15285 or ARMA_RS06470 or ARMA_RS00430 or ARMA_RS11560

81. 3-hydroxyacyl-CoA dehydrogenase (acetoacetyl-CoA) (HACD1), EC 1.1.1.35
   Acetoacetyl-CoA + proton + Nicotinamide adenine dinucleotide - reduced <=> (S)-3-hydroxybutanoyl-CoA(4-) + Nicotinamide adenine dinucleotide  (cytosol)
   Genes: ARMA_RS15590 and (ARMA_RS06015 or ARMA_RS06025 or ARMA_RS15590 or ARMA_RS16530 or ARMA_RS08295)

82. 3-hydroxyacyl-CoA dehydratase (3-hydroxybutanoyl-CoA) (ECOAH1), EC 4.2.1.17
   (S)-3-hydroxybutanoyl-CoA(4-) <=> crotonoyl-CoA(4-) + Water  (cytosol)
   Genes: ARMA_RS06035 or ARMA_RS08915 or ARMA_RS12020 or ARMA_RS06030

83. 3-hydroxyacyl-CoA dehydrogenase (3-oxohexanoyl-CoA) (HACD2), EC 1.1.1.35
   3-Oxohexanoyl-CoA + proton + Nicotinamide adenine dinucleotide - reduced <=> (S)-3-Hydroxyhexanoyl-CoA + Nicotinamide adenine dinucleotide  (cytosol)
   Genes: ARMA_RS15590 and (ARMA_RS06025 or ARMA_RS06015 or ARMA_RS08295 or ARMA_RS16530 or ARMA_RS15590)

84. 3-hydroxyacyl-CoA dehydrogenase (3-oxooctanoyl-CoA) (HACD3), EC 1.1.1.35
   3-Oxooctanoyl-CoA + proton + Nicotinamide adenine dinucleotide - reduced <=> (S)-3-Hydroxyoctanoyl-CoA + Nicotinamide adenine dinucleotide  (cytosol)
   Genes: (ARMA_RS08295 or ARMA_RS16530 or ARMA_RS15590 or ARMA_RS06025 or ARMA_RS06015) and ARMA_RS15590

85. 3-hydroxyacyl-CoA dehydratase (3-hydroxyoctanoyl-CoA) (ECOAH3), EC 4.2.1.17
   (S)-3-Hydroxyoctanoyl-CoA <=> Water + trans-Oct-2-enoyl-CoA  (cytosol)
   Genes: ARMA_RS08915 or ARMA_RS06035 or ARMA_RS06030 or ARMA_RS12020

86. 3-hydroxyacyl-CoA dehydrogenase (3-oxodecanoyl-CoA) (HACD4), EC 1.1.1.35
   3-Oxodecanoyl-CoA + proton + Nicotinamide adenine dinucleotide - reduced <=> (S)-3-Hydroxydecanoyl-CoA + Nicotinamide adenine dinucleotide  (cytosol)
   Genes: ARMA_RS15590 and (ARMA_RS16530 or ARMA_RS15590 or ARMA_RS08295 or ARMA_RS06015 or ARMA_RS06025)

87. 3-hydroxyacyl-CoA dehydratase (3-hydroxydecanoyl-CoA) (ECOAH4), EC 4.2.1.17
   (S)-3-Hydroxydecanoyl-CoA <=> trans-Dec-2-enoyl-CoA + Water  (cytosol)
   Genes: ARMA_RS12020 or ARMA_RS06030 or ARMA_RS06035 or ARMA_RS08915

88. 3-hydroxyacyl-CoA dehydrogenase (3-oxododecanoyl-CoA) (HACD5), EC 1.1.1.35
   3-Oxododecanoyl-CoA + proton + Nicotinamide adenine dinucleotide - reduced <=> (S)-3-Hydroxydodecanoyl-CoA + Nicotinamide adenine dinucleotide  (cytosol)
   Genes: ARMA_RS15590 and (ARMA_RS06025 or ARMA_RS06015 or ARMA_RS08295 or ARMA_RS16530 or ARMA_RS15590)

89. 3-hydroxyacyl-CoA dehydratase (3-hydroxydodecanoyl-CoA) (ECOAH5), EC 4.2.1.17
   (S)-3-Hydroxydodecanoyl-CoA <=> trans-Dodec-2-enoyl-CoA + Water  (cytosol)
   Genes: ARMA_RS06030 or ARMA_RS12020 or ARMA_RS08915 or ARMA_RS06035

90. 3-hydroxyacyl-CoA dehydrogenase (3-oxotetradecanoyl-CoA) (HACD6), EC 1.1.1.35
   3-Oxotetradecanoyl-CoA + proton + Nicotinamide adenine dinucleotide - reduced <=> (S)-3-Hydroxytetradecanoyl-CoA + Nicotinamide adenine dinucleotide  (cytosol)
   Genes: ARMA_RS15590 and (ARMA_RS16530 or ARMA_RS15590 or ARMA_RS08295 or ARMA_RS06015 or ARMA_RS06025)

91. 3-hydroxyacyl-CoA dehydratase (3-hydroxytetradecanoyl-CoA) (ECOAH6), EC 4.2.1.17
   (S)-3-Hydroxytetradecanoyl-CoA <=> Water + trans-Tetradec-2-enoyl-CoA  (cytosol)
   Genes: ARMA_RS08915 or ARMA_RS06035 or ARMA_RS06030 or ARMA_RS12020

92. 3-hydroxyacyl-CoA dehydrogenase (3-oxohexadecanoyl-CoA) (HACD7), EC 1.1.1.35
   3-oxopalmitoyl-CoA(4-) + proton + Nicotinamide adenine dinucleotide - reduced <=> (S)-3-Hydroxyhexadecanoyl-CoA + Nicotinamide adenine dinucleotide  (cytosol)
   Genes: ARMA_RS15590 and (ARMA_RS06025 or ARMA_RS06015 or ARMA_RS08295 or ARMA_RS15590 or ARMA_RS16530)

93. 3-hydroxyacyl-CoA dehydratase (3-hydroxyhexadecanoyl-CoA) (ECOAH7), EC 4.2.1.17
   (S)-3-Hydroxyhexadecanoyl-CoA <=> Water + trans-Hexadec-2-enoyl-CoA  (cytosol)
   Genes: ARMA_RS06035 or ARMA_RS08915 or ARMA_RS12020 or ARMA_RS06030

94. 3-hydroxyadipyl-CoA dehydrogenase (NADH) (HADPCOADH3), EC 1.1.1.35
   (3S)-3-Hydroxyadipyl-CoA + Nicotinamide adenine dinucleotide => proton + Nicotinamide adenine dinucleotide - reduced + 3-Oxoadipyl-CoA  (cytosol)
   Genes: (ARMA_RS08295 or ARMA_RS16530 or ARMA_RS15590 or ARMA_RS06025 or ARMA_RS06015) and ARMA_RS15590

95. beta-ketoacyl-ACP synthase (KAS14), EC 2.3.1.41
   Acetyl-ACP + proton + Malonyl-[acyl-carrier protein] => acyl carrier protein + Acetoacetyl-ACP + Carbon dioxide  (cytosol)
   Genes: (ARMA_RS05620 or ARMA_RS06460) and (ARMA_RS05625 or ARMA_RS02005 or ARMA_RS11415 or ARMA_RS08265)

96. 3-oxoacyl-[acyl-carrier-protein] reductase (n-C4:0) (3OAR40), EC 1.1.1.100
   Acetoacetyl-ACP + proton + Nicotinamide adenine dinucleotide phosphate - reduced <=> (3R)-3-Hydroxyacyl-[acyl-carrier protein] + Nicotinamide adenine dinucleotide phosphate  (cytosol)
   Genes: ARMA_RS11385 or ARMA_RS10720 or ARMA_RS11905 or ARMA_RS10465 or ARMA_RS12220 or ARMA_RS04000 or ARMA_RS00065 or ARMA_RS06465

97. 3-hydroxyacyl-[acyl-carrier-protein] dehydratase (n-C4:0) (3HAD40), EC 4.2.1.59
   (3R)-3-Hydroxyacyl-[acyl-carrier protein] => But-2-enoyl-[acyl-carrier protein] + Water  (cytosol)

98. enoyl-[acyl-carrier-protein] reductase (NADPH) (n-C4:0) (EAR40y), EC 1.3.1.10
   But-2-enoyl-[acyl-carrier protein] + proton + Nicotinamide adenine dinucleotide phosphate - reduced => Butyryl-ACP (n-C4:0ACP) + Nicotinamide adenine dinucleotide phosphate  (cytosol)
   Genes: ARMA_RS14910

99. 3-oxoacyl-[acyl-carrier-protein] synthase (n-C6:0) (3OAS60), EC 2.3.1.41
   Butyryl-ACP (n-C4:0ACP) + proton + Malonyl-[acyl-carrier protein] => 3-Oxohexanoyl-[acyl-carrier protein] + acyl carrier protein + Carbon dioxide  (cytosol)
   Genes: (ARMA_RS05620 or ARMA_RS06460) and (ARMA_RS02005 or ARMA_RS11415 or ARMA_RS08265 or ARMA_RS05625)

100. 3-oxoacyl-[acyl-carrier-protein] reductase (n-C6:0) (3OAR60), EC 1.1.1.100
   3-Oxohexanoyl-[acyl-carrier protein] + proton + Nicotinamide adenine dinucleotide phosphate - reduced <=> (R)-3-Hydroxyhexanoyl-[acyl-carrier protein] + Nicotinamide adenine dinucleotide phosphate  (cytosol)
   Genes: ARMA_RS10720 or ARMA_RS11385 or ARMA_RS06465 or ARMA_RS00065 or ARMA_RS04000 or ARMA_RS12220 or ARMA_RS10465 or ARMA_RS11905

101. 3-hydroxyacyl-[acyl-carrier-protein] dehydratase (n-C6:0) (3HAD60), EC 4.2.1.59
   (R)-3-Hydroxyhexanoyl-[acyl-carrier protein] => Water + trans-Hex-2-enoyl-[acyl-carrier protein]  (cytosol)

102. enoyl-[acyl-carrier-protein] reductase (NADPH) (n-C6:0) (EAR60y), EC 1.3.1.10
   proton + Nicotinamide adenine dinucleotide phosphate - reduced + trans-Hex-2-enoyl-[acyl-carrier protein] => Hexanoyl-ACP (n-C6:0ACP) + Nicotinamide adenine dinucleotide phosphate  (cytosol)
   Genes: ARMA_RS14910

103. 3-oxoacyl-[acyl-carrier-protein] synthase (n-C8:0) (3OAS80), EC 2.3.1.41
   proton + Hexanoyl-ACP (n-C6:0ACP) + Malonyl-[acyl-carrier protein] => 3-Oxooctanoyl-[acyl-carrier protein] + acyl carrier protein + Carbon dioxide  (cytosol)
   Genes: (ARMA_RS05625 or ARMA_RS08265 or ARMA_RS11415 or ARMA_RS02005) and (ARMA_RS05620 or ARMA_RS06460)

104. 3-oxoacyl-[acyl-carrier-protein] reductase (n-C8:0) (3OAR80), EC 1.1.1.100
   3-Oxooctanoyl-[acyl-carrier protein] + proton + Nicotinamide adenine dinucleotide phosphate - reduced <=> (R)-3-Hydroxyoctanoyl-[acyl-carrier protein] + Nicotinamide adenine dinucleotide phosphate  (cytosol)
   Genes: ARMA_RS10720 or ARMA_RS11385 or ARMA_RS10465 or ARMA_RS11905 or ARMA_RS06465 or ARMA_RS00065 or ARMA_RS12220 or ARMA_RS04000

105. 3-hydroxyacyl-[acyl-carrier-protein] dehydratase (n-C8:0) (3HAD80), EC 4.2.1.59
   (R)-3-Hydroxyoctanoyl-[acyl-carrier protein] => Water + trans-Oct-2-enoyl-[acyl-carrier protein]  (cytosol)

106. enoyl-[acyl-carrier-protein] reductase (NADPH) (n-C8:0) (EAR80y), EC 1.3.1.10
   proton + Nicotinamide adenine dinucleotide phosphate - reduced + trans-Oct-2-enoyl-[acyl-carrier protein] => Nicotinamide adenine dinucleotide phosphate + Octanoyl-ACP (n-C8:0ACP)  (cytosol)
   Genes: ARMA_RS14910

107. 3-oxoacyl-[acyl-carrier-protein] synthase (n-C10:0) (3OAS100), EC 2.3.1.41
   proton + Malonyl-[acyl-carrier protein] + Octanoyl-ACP (n-C8:0ACP) => 3-Oxodecanoyl-[acyl-carrier protein] + acyl carrier protein + Carbon dioxide  (cytosol)
   Genes: (ARMA_RS05625 or ARMA_RS02005 or ARMA_RS11415 or ARMA_RS08265) and (ARMA_RS05620 or ARMA_RS06460)

108. 3-oxoacyl-[acyl-carrier-protein] reductase (n-C10:0) (3OAR100), EC 1.1.1.100
   3-Oxodecanoyl-[acyl-carrier protein] + proton + Nicotinamide adenine dinucleotide phosphate - reduced <=> (R)-3-Hydroxydecanoyl-[acyl-carrier protein] + Nicotinamide adenine dinucleotide phosphate  (cytosol)
   Genes: ARMA_RS04000 or ARMA_RS12220 or ARMA_RS00065 or ARMA_RS06465 or ARMA_RS11905 or ARMA_RS10465 or ARMA_RS11385 or ARMA_RS10720

109. 3-hydroxyacyl-[acyl-carrier-protein] dehydratase (n-C10:0) (3HAD100), EC 4.2.1.59
   (R)-3-Hydroxydecanoyl-[acyl-carrier protein] => Water + trans-Dec-2-enoyl-[acyl-carrier protein]  (cytosol)

110. enoyl-[acyl-carrier-protein] reductase (NADPH) (n-C10:0) (EAR100y), EC 1.3.1.10
   proton + Nicotinamide adenine dinucleotide phosphate - reduced + trans-Dec-2-enoyl-[acyl-carrier protein] => Decanoyl-ACP (n-C10:0ACP) + Nicotinamide adenine dinucleotide phosphate  (cytosol)
   Genes: ARMA_RS14910

111. 3-oxoacyl-[acyl-carrier-protein] synthase (n-C12:0) (3OAS120), EC 2.3.1.41
   Decanoyl-ACP (n-C10:0ACP) + proton + Malonyl-[acyl-carrier protein] => 3-Oxododecanoyl-[acyl-carrier protein] + acyl carrier protein + Carbon dioxide  (cytosol)
   Genes: (ARMA_RS05620 or ARMA_RS06460) and (ARMA_RS05625 or ARMA_RS08265 or ARMA_RS11415 or ARMA_RS02005)

112. 3-oxoacyl-[acyl-carrier-protein] reductase (n-C12:0) (3OAR120), EC 1.1.1.100
   3-Oxododecanoyl-[acyl-carrier protein] + proton + Nicotinamide adenine dinucleotide phosphate - reduced <=> (R)-3-Hydroxydodecanoyl-[acyl-carrier protein] + Nicotinamide adenine dinucleotide phosphate  (cytosol)
   Genes: ARMA_RS00065 or ARMA_RS06465 or ARMA_RS12220 or ARMA_RS04000 or ARMA_RS10465 or ARMA_RS11905 or ARMA_RS10720 or ARMA_RS11385

113. 3-hydroxyacyl-[acyl-carrier-protein] dehydratase (n-C12:0) (3HAD120), EC 4.2.1.59
   (R)-3-Hydroxydodecanoyl-[acyl-carrier protein] => Water + trans-Dodec-2-enoyl-[acyl-carrier protein]  (cytosol)

114. enoyl-[acyl-carrier-protein] reductase (NADPH) (n-C12:0) (EAR120y), EC 1.3.1.10
   proton + Nicotinamide adenine dinucleotide phosphate - reduced + trans-Dodec-2-enoyl-[acyl-carrier protein] => Dodecanoyl-ACP (n-C12:0ACP) + Nicotinamide adenine dinucleotide phosphate  (cytosol)
   Genes: ARMA_RS14910

115. 3-oxoacyl-[acyl-carrier-protein] synthase (n-C14:0) (3OAS140), EC 2.3.1.41
   Dodecanoyl-ACP (n-C12:0ACP) + proton + Malonyl-[acyl-carrier protein] => 3-Oxotetradecanoyl-[acyl-carrier protein] + acyl carrier protein + Carbon dioxide  (cytosol)
   Genes: (ARMA_RS05620 or ARMA_RS06460) and (ARMA_RS05625 or ARMA_RS02005 or ARMA_RS08265 or ARMA_RS11415)

116. 3-oxoacyl-[acyl-carrier-protein] reductase (n-C14:0) (3OAR140), EC 1.1.1.100
   3-Oxotetradecanoyl-[acyl-carrier protein] + proton + Nicotinamide adenine dinucleotide phosphate - reduced <=> (R)-3-Hydroxytetradecanoyl-[acyl-carrier protein] + Nicotinamide adenine dinucleotide phosphate  (cytosol)
   Genes: ARMA_RS11905 or ARMA_RS10465 or ARMA_RS12220 or ARMA_RS04000 or ARMA_RS00065 or ARMA_RS06465 or ARMA_RS11385 or ARMA_RS10720

117. 3-hydroxyacyl-[acyl-carrier-protein] dehydratase (n-C14:0) (3HAD140), EC 4.2.1.59
   (R)-3-Hydroxytetradecanoyl-[acyl-carrier protein] => Water + trans-Tetradec-2-enoyl-[acyl-carrier protein]  (cytosol)

118. enoyl-[acyl-carrier-protein] reductase (NADPH) (n-C14:0) (EAR140y), EC 1.3.1.10
   proton + Nicotinamide adenine dinucleotide phosphate - reduced + trans-Tetradec-2-enoyl-[acyl-carrier protein] => Myristoyl-ACP (n-C14:0ACP) + Nicotinamide adenine dinucleotide phosphate  (cytosol)
   Genes: ARMA_RS14910

119. 3-oxoacyl-[acyl-carrier-protein] synthase (n-C16:0) (3OAS160), EC 2.3.1.41
   proton + Malonyl-[acyl-carrier protein] + Myristoyl-ACP (n-C14:0ACP) => 3-Oxohexadecanoyl-[acyl-carrier protein] + acyl carrier protein + Carbon dioxide  (cytosol)
   Genes: (ARMA_RS08265 or ARMA_RS11415 or ARMA_RS02005 or ARMA_RS05625) and (ARMA_RS05620 or ARMA_RS06460)

120. 3-oxoacyl-[acyl-carrier-protein] reductase (n-C16:0) (3OAR160), EC 1.1.1.100
   3-Oxohexadecanoyl-[acyl-carrier protein] + proton + Nicotinamide adenine dinucleotide phosphate - reduced <=> R-3-hydroxypalmitoyl-[acyl-carrier protein] + Nicotinamide adenine dinucleotide phosphate  (cytosol)
   Genes: ARMA_RS10720 or ARMA_RS11385 or ARMA_RS00065 or ARMA_RS06465 or ARMA_RS12220 or ARMA_RS04000 or ARMA_RS10465 or ARMA_RS11905

121. 3-hydroxyacyl-[acyl-carrier-protein] dehydratase (n-C16:0) (3HAD160), EC 4.2.1.59
   R-3-hydroxypalmitoyl-[acyl-carrier protein] => Water + trans-Hexadec-2-enoyl-[acyl-carrier protein]  (cytosol)

122. enoyl-[acyl-carrier-protein] reductase (NADPH) (n-C16:0) (EAR160y), EC 1.3.1.10
   proton + Nicotinamide adenine dinucleotide phosphate - reduced + trans-Hexadec-2-enoyl-[acyl-carrier protein] => Nicotinamide adenine dinucleotide phosphate + Palmitoyl-ACP (n-C16:0ACP)  (cytosol)
   Genes: ARMA_RS14910

123. 3-oxoacyl-[acyl-carrier-protein] synthase (n-C18:0) (3OAS180), EC 2.3.1.41
   proton + Malonyl-[acyl-carrier protein] + Palmitoyl-ACP (n-C16:0ACP) => 3-Oxooctadecanoyl-[acyl-carrier protein] + acyl carrier protein + Carbon dioxide  (cytosol)
   Genes: (ARMA_RS02005 or ARMA_RS11415 or ARMA_RS08265 or ARMA_RS05625) and (ARMA_RS06460 or ARMA_RS05620)

124. 3-oxoacyl-[acyl-carrier-protein] reductase (n-C18:0) (3OAR180), EC 1.1.1.100
   3-Oxooctadecanoyl-[acyl-carrier protein] + proton + Nicotinamide adenine dinucleotide phosphate - reduced <=> (R)-3-Hydroxyoctadecanoyl-[acyl-carrier protein] + Nicotinamide adenine dinucleotide phosphate  (cytosol)
   Genes: ARMA_RS04000 or ARMA_RS12220 or ARMA_RS06465 or ARMA_RS00065 or ARMA_RS11905 or ARMA_RS10465 or ARMA_RS11385 or ARMA_RS10720

125. 3-hydroxyacyl-[acyl-carrier-protein] dehydratase (n-C18:0) (3HAD180), EC 4.2.1.59
   (R)-3-Hydroxyoctadecanoyl-[acyl-carrier protein] => Water + trans-octadec-2-enoyl-[acyl-carrier protein]  (cytosol)

126. enoyl-[acyl-carrier-protein] reductase (NADPH) (n-C18:0) (EAR180y), EC 1.3.1.10
   proton + Nicotinamide adenine dinucleotide phosphate - reduced + trans-octadec-2-enoyl-[acyl-carrier protein] => Nicotinamide adenine dinucleotide phosphate + Octadecanoyl-ACP (n-C18:0ACP)  (cytosol)
   Genes: ARMA_RS14910